One subsystem of KBase model GCF_000020065.1, a genome-scale metabolic model of Metamycoplasma arthritidis 158L3-1: 9 reactions and 1 gene.
The model file names no subsystems; reactions are grouped by the subsystem or pathway that their identifiers have in BiGG, VMH, KEGG or MetaCyc, so a group may be only a fragment of its pathway.

1. GTP 7,8-8,9-dihydrolase (diphosphate-forming), EC 3.5.4.25
   3 H2O + GTP → PPi + Formate + 3 H+ + 2,5-Diamino-6-(5'-phosphoribosylamino)-4-pyrimidineone  (cytosol)

2. 2,5-Diamino-6-hydroxy-4-(5-phosphoribosylamino)-pyrimidine 2-aminohydrolase, EC 3.5.4.26
   H2O + H+ + 2,5-Diamino-6-(5'-phosphoribosylamino)-4-pyrimidineone → NH3 + 5-Amino-6--5-phosphoribosylaminouracil  (cytosol)

3. 5-amino-6-(5-phosphoribitylamino)uracil:NADP+ 1'-oxidoreductase, EC 1.1.1.193
   NADPH + H+ + 5-Amino-6--5-phosphoribosylaminouracil → NADP + 5-Amino-6--5-phosphoribitylaminouracil  (cytosol)

4. pyrimidine phosphatase, EC 3.1.3.-, 3.1.3.104
   H2O + 5-Amino-6--5-phosphoribitylaminouracil → Phosphate + 4--1-D-Ribitylamino-5-aminouracil  (cytosol)

5. 5-amino-6-(D-ribitylamino)uracil butanedionetransferase, EC 2.5.1.78
   4--1-D-Ribitylamino-5-aminouracil + 3-4-dihydroxy-2-butanone4-phosphate → 2 H2O + Phosphate + H+ + 6-7-Dimethyl-8--1-D-ribityllumazine  (cytosol)

6. 6,7-Dimethyl-8-(1-D-ribityl)lumazine:6,7-dimethyl-8-(1-D-ribityl)lumazine 2,3-butanediyltransferase, EC 2.5.1.9
   H+ + 2 6-7-Dimethyl-8--1-D-ribityllumazine → Riboflavin + 4--1-D-Ribitylamino-5-aminouracil  (cytosol)

7. ATP:riboflavin 5'-phosphotransferase, EC 2.7.1.26
   ATP + Riboflavin ⇌ ADP + FMN + H+  (cytosol)
   Genes: MARTH_RS01435

8. ATP:FMN adenylyltransferase, EC 2.7.7.2
   ATP + FMN → PPi + FAD  (cytosol)
   Genes: MARTH_RS01435

9. D-ribulose 5-phosphate formate-lyase (L-3,4-dihydroxybutan-2-one 4-phosphate-forming), EC 4.1.99.12
   D-Ribulose5-phosphate → Formate + H+ + 3-4-dihydroxy-2-butanone4-phosphate  (cytosol)

Subsystem: Riboflavin metabolism